Caprolactam degradation in Mycobacterium basiliense
Subsystem of 2094119.3 (emmamglass/ProbioticsAndWomensHealth), a genome-scale metabolic model of Mycobacterium basiliense. It holds 6 reactions and 27 genes.
The model file names no subsystems; reactions are grouped by the subsystem or pathway that their identifiers have in BiGG, VMH, KEGG or MetaCyc, so a group may be only a fragment of its pathway.
Identifiers like tgr:Tgr7_1680 are KEGG genes, often of other species, which seem to stand in for this genome's matching genes.

1. N-cyclohexylformamide hydro-lyase, EC 4.2.1.103
   N-Cyclohexylformamide + H+ <-> Cyclohexyl isocyanide + H2O  (cytosol)
   Genes: tgr:Tgr7_1680 or miz:BAB75_05070 or sqz:FQU76_29230

2. rxn04754, EC 1.14.15.-
   Cyclohexane + NADH + O2 + H+ -> Hexalin + H2O + NAD  (cytosol)
   Genes: mmi:MMAR_3516 or mkn:MKAN_21250 or alo:CRK58101 or amyc:CU254_34530

3. Cyclohexanone,Nadph:Oxygen Oxidoreductase (6-Hydroxylating 1,2-Lactonizing), EC 1.14.13.22
   Cyclohexanone + NADPH + O2 + H+ -> 2-Oxepanone + H2O + NADP  (cytosol)
   Genes: pla:Plav_1165 or mfj:MFLOJ_28280 or mkn:MKAN_15785 or mbb:BCG_1454c or mmi:MMAR_0403 or mhib:MHIB_33860 or aci:ACIAD2339 or mmae:MMARE11_03660

4. epsilon-Caprolactone lactonohydrolase, EC 3.1.1.-, 3.1.1.17
   2-Oxepanone + H2O -> 6-Hydroxyhexanoate + H+  (cytosol)
   Genes: rpy:Y013_23075 or mli:MULP_02435 or mkn:MKAN_17670 or pla:Plav_0870 or brc:BCCGELA001_30945 or slx:SLAV_32710 or mass:CR152_09365 or lmoi:VV02_16325 or age:AA314_00828 or pmob:HG718_09215 or mfj:MFLOJ_53250

5. rxn04472, EC 1.14.13.22
   2-Hydroxycyclohexan-1-one + NADPH + O2 + H+ -> 1-Oxa-2-oxo-3-hydroxycycloheptane + H2O + NADP  (cytosol)
   Genes: pla:Plav_1165 or mfj:MFLOJ_28280 or mkn:MKAN_15785 or mbb:BCG_1454c or mmi:MMAR_0403 or mhib:MHIB_33860 or aci:ACIAD2339 or mmae:MMARE11_03660

6. dicarboxylate acyl-coa dehydrogenase (c6:0), EC 1.3.99.-
   FADH2 + 5-Carboxy-2-pentenoyl-CoA -> Adipyl-CoA + FAD  (cytosol)
   Genes: mmi:MMAR_4034